Purine salvage in Methanimicrococcus sp. Es2

Genome GCF_032594435.1 (Euryarchaeota); 2 of 5 orthologous groups present.

- XapA, Purine nucleoside phosphorylase (COG0005; EC 2.4.2.1): MmiEs2_RS03030 (WP_316559961.1, 288 aa)
  (1) a purine D-ribonucleoside + phosphate = a purine nucleobase + alpha-D-ribose 1-phosphate. (2) a purine 2'-deoxy-D-ribonucleoside + phosphate = a purine nucleobase + 2-deoxy-alpha-D-ribose 1-phosphate
- Apt, Adenine/guanine phosphoribosyltransferases (COG0503; EC 2.4.2.7): MmiEs2_RS03100 (WP_316559974.1, 182 aa)
  AMP + diphosphate = 5-phospho-alpha-D-ribose 1-diphosphate + adenine
Not found in this genome: DeoD (COG0813), HptA (COG0634), Hpt1 (COG2236)
